# Primary bile acid biosynthesis - Heliangelus exortis (tourmaline sunangel)
KEGG pathway hek00120
Organism: Heliangelus exortis (tourmaline sunangel)
Derived from the reference map by orthology, which does not show that the pathway is active here.
Only part of this genome's gene assignments is listed here.
Class: Metabolism > Lipid metabolism

Bile acids are steroid carboxylic acids derived from cholesterol in vertebrates. The primary bile acids, cholic acid and chenodeoxycholic acid, are synthesized in the liver and conjugated with taurine or glycine before secretion via bile into the intestine. The conversion from cholesterol to cholic and chenodeoxycholic acids involves four steps: 1) the initiation of synthesis by 7alpha-hydroxylation of sterol precursors, 2) further modifications to the ring structures, 3) side-chain oxidation and shortening (cleavage) by three carbons, and 4) conjugation of the bile acid with taurine or glycine.

Reactions
* Cholesterol => 7alpha-Hydroxycholesterol. Cholesterol + Oxygen + [Reduced NADPH---hemoprotein reductase] <=> 7alpha-Hydroxycholesterol + [Oxidized NADPH---hemoprotein reductase] + H2O (R01463, EC 1.14.14.23). Catalysed by cholesterol 7alpha-monooxygenase: CYP7A1 (139793765).
* 3alpha,7alpha,12alpha-Trihydroxy-5beta-24-oxocholestanoyl-CoA => Choloyl-CoA. Propanoyl-CoA + Choloyl-CoA <=> CoA + 3alpha,7alpha,12alpha-Trihydroxy-5beta-24-oxocholestanoyl-CoA (R03719, EC 2.3.1.176). Catalysed by sterol carrier protein 2: SCP2 (139798917).
* 3alpha,7alpha-Dihydroxy-5beta-24-oxocholestanoyl-CoA => Chenodeoxycholoyl-CoA. Propanoyl-CoA + Chenodeoxycholoyl-CoA <=> CoA + 3alpha,7alpha-Dihydroxy-5beta-24-oxocholestanoyl-CoA (R04811, EC 2.3.1.176). Catalysed by sterol carrier protein 2: SCP2.
* 25-Hydroxycholesterol => Cholest-5-ene-3beta,7alpha,25-triol. 25-Hydroxycholesterol + [Reduced NADPH---hemoprotein reductase] + Oxygen <=> Cholest-5-ene-3beta,7alpha,25-triol + [Oxidized NADPH---hemoprotein reductase] + H2O (R07209, EC 1.14.14.29). Catalysed by 25/26-hydroxycholesterol 7alpha-hydroxylase: CYP7B1 (139793244).
* Cholest-5-ene-3beta,26-diol => 7alpha,27-Dihydroxycholesterol. Cholest-5-ene-3beta,26-diol + [Reduced NADPH---hemoprotein reductase] + Oxygen <=> 7alpha,27-Dihydroxycholesterol + [Oxidized NADPH---hemoprotein reductase] + H2O (R07372, EC 1.14.14.23, 1.14.14.29). Catalysed by cholesterol 7alpha-monooxygenase: CYP7A1; 25/26-hydroxycholesterol 7alpha-hydroxylase: CYP7B1.
* 3beta-Hydroxy-5-cholestenoate => 3beta,7alpha-Dihydroxy-5-cholestenoate. 3beta-Hydroxy-5-cholestenoate + Oxygen + NADPH + H+ <=> 3beta,7alpha-Dihydroxy-5-cholestenoate + NADP+ + H2O (R08727, EC 1.14.14.29). Catalysed by 25/26-hydroxycholesterol 7alpha-hydroxylase: CYP7B1.

Modules complete in this genome
* beta-Oxidation, peroxisome, tri/dihydroxycholestanoyl-CoA => choloyl/chenodeoxycholoyl-CoA (M00862)
